DNA damage response > nucleotide excision repair (NER) > transcription-coupled nucleotide excision repair (TC-NER) > DNA repair protein (CSB/ERCC6)
Brassica napus, MapMan bin assignment (PLAZA 5.0)

Identifier: 14.6.2.2
Parent bin: DNA damage response > nucleotide excision repair (NER) > transcription-coupled nucleotide excision repair (TC-NER)

Genes assigned to this bin (2):
- A03p58270
- C07p56300
